Pathway: Aminobenzoate degradation - Streptococcus dysgalactiae subsp. equisimilis RE378
KEGG pathway sda00627
Organism: Streptococcus dysgalactiae subsp. equisimilis RE378 (Prokaryotes > Bacteria > Bacilli > Streptococcus)
The steps and any description are KEGG's general ones. This genome's genes are matched to them by orthology.
Class: Metabolism > Xenobiotics biodegradation and metabolism

## Reactions
  Benzoyl phosphate => Benzoate. Benzoyl phosphate + H2O <=> Benzoate + Orthophosphate (R01421, EC 3.6.1.7). Catalysed by acylphosphatase: GGS_0398.
  Benzamide => Benzoate. Benzamide + H2O <=> Benzoate + Ammonia (R05590, EC 3.5.1.4). Catalysed by amidase: amiC (GGS_1074).
  3-Hydroxy-5-oxohexanoate => 3-Hydroxy-5-oxohexanoyl-CoA. 3-Hydroxy-5-oxohexanoate + Acetyl-CoA <=> 3-Hydroxy-5-oxohexanoyl-CoA + Acetate (R07832, EC 2.8.3.8). Catalysed by acetate CoA/acetoacetate CoA-transferase alpha subunit: atoD.1 (GGS_1534); acetate CoA/acetoacetate CoA-transferase beta subunit: atoA (GGS_1535).
